Organism: Metallosphaera sedula. Proteins placed by automatic annotation (unreviewed entries).

Sub-pathway: CO(2) and NH(3) from urea (urease route)
Step 1 of 1: urease (EC 3.5.1.5). Genes: ureC (DFR88_02115, A0A4D8RUL9)
  urea + 2 H2O + H(+) = hydrogencarbonate + 2 NH4(+) [RHEA:20557]

Not placed at a step:
Other members. Genes: DFR88_02110 (A0A4D8RR82)

Pathway: urea degradation (nitrogen metabolism) in Metallosphaera sedula.
